# Protein modification > phosphorylation > protein aspartate phosphatase superfamily > FCP phosphatase families > subcluster I phosphatase

Organism: Brassica napus
Source: MapMan bin assignment (PLAZA 5.0)

Genes assigned to this bin (7):
A09p04120, A08p30310, C09p04330, C04p65450, C08p18780, C04p11550, A04p28040

Identifier: 18.4.26.1.7
Parent bin: Protein modification > phosphorylation > protein aspartate phosphatase superfamily > FCP phosphatase families
